Pathway: Lysosome - Franconibacter pulveris
KEGG pathway fpul04142
Organism: Franconibacter pulveris (Prokaryotes > Bacteria > Enterobacteria > Franconibacter)
Genes are placed on KEGG's reference pathway by orthology. The organism may not use every step.
Class: Cellular Processes > Transport and catabolism

[Genes]
  ACBV55_06175: beta-N-acetylhexosaminidase [K12373; EC 3.2.1.52]
  ACBV55_04435: glycoside hydrolase family 2 protein [K01192; EC 3.2.1.25]
